Organism: Roseospirillum parvum. Proteins placed by automatic annotation (unreviewed entries).

Sub-pathway: pyridoxal 5'-phosphate from pyridoxine 5'-phosphate
Step 1 of 1: pyridoxal 5'-phosphate synthase (EC 1.4.3.5). Genes: pdxH (SAMN05421742_10844, A0A1G8DKE3)
  pyridoxine 5'-phosphate + O2 = pyridoxal 5'-phosphate + H2O2 [RHEA:15149]
  pyridoxamine 5'-phosphate + O2 + H2O = pyridoxal 5'-phosphate + H2O2 + NH4(+) [RHEA:15817]

Pathway: pyridoxal 5'-phosphate salvage (cofactor metabolism) in Roseospirillum parvum.
